A KEGG organism pathway
Organism: Selenomonas sp. oral taxon 920 (Prokaryotes > Bacteria > other Bacillota > Selenomonas)
Projected from a reference pathway through KEGG orthologs, so not all of it need apply to this organism.

Reactions
  L-Glutamate <=> Ammonia + 2-Oxoglutarate. L-Glutamate + NADP+ + H2O <=> 2-Oxoglutarate + Ammonia + NADPH + H+ (R00248, EC 1.4.1.13, 1.4.1.4). Catalysed by glutamate dehydrogenase (NADP+): BCS37_06010; glutamate synthase (NADPH) small chain: BCS37_07395.
  L-Glutamine + 2-Oxoglutarate => L-Glutamate. 2 L-Glutamate + NADP+ <=> L-Glutamine + 2-Oxoglutarate + NADPH + H+ (R00114, EC 1.4.1.13). Catalysed by glutamate synthase (NADPH) small chain: BCS37_07395.
  L-Glutamate => L-Glutamine. ATP + L-Glutamate + Ammonia <=> ADP + Orthophosphate + L-Glutamine (R00253, EC 6.3.1.2). Catalysed by glutamine synthetase: BCS37_07560.
  L-Glutamine => Ammonia + L-Glutamate. L-Glutamine + H2O <=> L-Glutamate + Ammonia (R00256, EC 6.3.5.5). Catalysed by carbamoyl-phosphate synthase large subunit: BCS37_02275, BCS37_05920; carbamoyl-phosphate synthase small subunit: BCS37_05925.
  L-Glutamine => Carbamoyl phosphate. 2 ATP + L-Glutamine + HCO3- + H2O <=> 2 ADP + Orthophosphate + L-Glutamate + Carbamoyl phosphate (R00575, EC 6.3.5.5). Catalysed by carbamoyl-phosphate synthase large subunit: BCS37_02275, BCS37_05920; carbamoyl-phosphate synthase small subunit: BCS37_05925.
  L-Glutamine => D-Glucosamine 6-phosphate. L-Glutamine + D-Fructose 6-phosphate <=> L-Glutamate + D-Glucosamine 6-phosphate (R00768, EC 2.6.1.16). Catalysed by glutamine---fructose-6-phosphate transaminase (isomerizing): BCS37_05990.
  L-Glutamine => 5-Phosphoribosylamine. 5-Phosphoribosylamine + Diphosphate + L-Glutamate <=> L-Glutamine + 5-Phospho-alpha-D-ribose 1-diphosphate + H2O (R01072, EC 2.4.2.14). Catalysed by amidophosphoribosyltransferase: BCS37_05455.
  Pyruvate => L-Alanine. L-Alanine + NAD+ + H2O <=> Pyruvate + Ammonia + NADH + H+ (R00396, EC 1.4.1.1). Catalysed by alanine dehydrogenase: BCS37_03205.
  L-Alanine => Pyruvate. L-Alanine + Glyoxylate <=> Pyruvate + Glycine (R00369, EC 2.6.1.44). Catalysed by alanine-glyoxylate transaminase / (R)-3-amino-2-methylpropionate-pyruvate transaminase: BCS37_03345.
  L-Aspartate <=> Oxaloacetate. L-Aspartate + 2-Oxoglutarate <=> Oxaloacetate + L-Glutamate (R00355, EC 2.6.1.1). Catalysed by aspartate aminotransferase: BCS37_04210.
  L-Asparagine => L-Aspartate. L-Asparagine + H2O <=> L-Aspartate + Ammonia (R00485, EC 3.5.1.1). Catalysed by L-asparaginase: BCS37_09745.
  L-Aspartate => Fumarate. L-Aspartate <=> Fumarate + Ammonia (R00490, EC 4.3.1.1). Catalysed by aspartate ammonia-lyase: BCS37_01325, BCS37_08295, BCS37_08305.
  L-Aspartate <=> L-Asparagine. ATP + L-Aspartate + L-Glutamine + H2O <=> AMP + Diphosphate + L-Asparagine + L-Glutamate (R00578, EC 6.3.5.4). Catalysed by asparagine synthase (glutamine-hydrolysing): BCS37_02300.
  L-Aspartate => N6-(1,2-Dicarboxyethyl)-AMP. GTP + IMP + L-Aspartate <=> GDP + Orthophosphate + N6-(1,2-Dicarboxyethyl)-AMP (R01135, EC 6.3.4.4). Catalysed by adenylosuccinate synthase: BCS37_01355.
  N6-(1,2-Dicarboxyethyl)-AMP => Fumarate. N6-(1,2-Dicarboxyethyl)-AMP <=> Fumarate + AMP (R01083, EC 4.3.2.2). Catalysed by adenylosuccinate lyase: BCS37_01360.
  L-Aspartate => N-Carbamoyl-L-aspartate. Carbamoyl phosphate + L-Aspartate <=> Orthophosphate + N-Carbamoyl-L-aspartate (R01397, EC 2.1.3.2). Catalysed by aspartate carbamoyltransferase catalytic subunit: BCS37_05935.
  L-Aspartate => N-(L-Arginino)succinate. ATP + L-Citrulline + L-Aspartate <=> AMP + Diphosphate + N-(L-Arginino)succinate (R01954, EC 6.3.4.5). Catalysed by argininosuccinate synthase: BCS37_05070.
  N-(L-Arginino)succinate => Fumarate. N-(L-Arginino)succinate <=> Fumarate + L-Arginine (R01086, EC 4.3.2.1). Catalysed by argininosuccinate lyase: BCS37_05075.

Name of this pathway: Alanine, aspartate and glutamate metabolism - Selenomonas sp. oral taxon 920
KEGG pathway selt00250
Class: Metabolism > Amino acid metabolism
